Methylglyoxal degradation in Fusarium euwallaceae

Class: Secondary metabolite metabolism. Proteins placed by automatic annotation (unreviewed entries).

Sub-pathway: (R)-lactate from methylglyoxal
Step 2 of 2: hydroxyacylglutathione hydrolase (EC 3.1.2.6). Genes: BHE90_009382 (A0A430LKA3)
  an S-(2-hydroxyacyl)glutathione + H2O = a 2-hydroxy carboxylate + glutathione + H(+) [RHEA:21864]

Not placed at a step:
Member: primary-amine oxidase (EC 1.4.3.21). Genes: BHE90_003710 (A0A430M1E1)
  a primary methyl amine + O2 + H2O = an aldehyde + H2O2 + NH4(+) [RHEA:16153]
Other members. Genes: BHE90_003164 (A0A430M2V5)
